MapMan bin: RNA processing > RNA editing > adenosine deamination > TAD2-TAD3 tRNA adenosine deaminase complex > TAD3 component
Species: Cyanidioschyzon merolae
Database: MapMan bin assignment (Mercator4 X4, Ensembl Plants 39)
Identifier: 16.6.1.1.2
Parent bin: RNA processing > RNA editing > adenosine deamination > TAD2-TAD3 tRNA adenosine deaminase complex

Genes assigned to this bin (1):
- CYME_CMR236C (probable tRNA-specific adenosine-34 deaminase subunit TAD3)
